Organism: Microvirga lotononidis. Proteins placed by automatic annotation (unreviewed entries).

Sub-pathway: pyridoxal 5'-phosphate from pyridoxine 5'-phosphate
Step 1 of 1: pyridoxal 5'-phosphate synthase (EC 1.4.3.5). Genes: pdxH (MicloDRAFT_00068550, I4YQ81)
  pyridoxine 5'-phosphate + O2 = pyridoxal 5'-phosphate + H2O2 [RHEA:15149]
  pyridoxamine 5'-phosphate + O2 + H2O = pyridoxal 5'-phosphate + H2O2 + NH4(+) [RHEA:15817]

Pathway: pyridoxal 5'-phosphate salvage (cofactor metabolism) in Microvirga lotononidis.
